Leuconostoc mesenteroides subsp. dextranicum DSM 20484

Carbohydrate-active enzymes of this genome, by CAZy family (locus or protein name [GenBank protein]).
Taxonomy ID: 33966
Lineage: cellular organisms; Bacteria; Bacillati; Bacillota; Bacilli; Lactobacillales; Lactobacillaceae; Leuconostoc; Leuconostoc mesenteroides
Glycoside Hydrolases (GH) in 11 proteins; GlycosylTransferases (GT) in 24 proteins; Carbohydrate Esterases (CE) in 1 proteins; Carbohydrate-Binding Modules (CBM) in 4 proteins

GH1 (1): NH16_07885 [AKP36831.1]
GH2 (1): NH16_00290 (LacZ) [AKP35520.1]
GH8 (1): NH16_01505 [AKP37085.1]
GH13 (2): NH16_06085 [AKP36510.1]; NH16_05455 [AKP36398.1]
GH25 (1): NH16_06160 [AKP36524.1]
GH32 (1): NH16_04920 [AKP36306.1]
GH70 (1): NH16_02125 [AKP35849.1]
GH73 (2): NH16_06360 [AKP36563.1]; NH16_05890 [AKP36473.1]
GT2 (9): NH16_00680 [AKP35588.1]; NH16_04075 [AKP36168.1]; NH16_00790 [AKP35608.1]; NH16_00820 [AKP35612.1]; NH16_01370 [AKP35714.1]; NH16_00720 [AKP35594.1]; NH16_00825 [AKP35613.1]; NH16_07705 [AKP36804.1]; NH16_00715 [AKP37078.1]
GT4 (7): NH16_05475 [AKP36402.1]; NH16_03685 [AKP36112.1]; NH16_03690 [AKP36113.1]; NH16_02935 [AKP35981.1]; NH16_05470 [AKP36401.1]; NH16_03870 [AKP36129.1]; NH16_00810 [AKP35611.1]
GT8 (1): NH16_07925 [AKP36839.1]
GT28 (1): NH16_01160 [AKP35676.1]
GT51 (2): NH16_09000 [AKP37035.1]; NH16_06800 [AKP36643.1]
GT111 (1): NH16_00730 [AKP35596.1]
GT113 (1): NH16_05720 [AKP36441.1]
GT119 (2): NH16_01685 [AKP35767.1]; NH16_04785 [AKP36283.1]
CE9 (1): NH16_05665 [AKP37107.1]
CBM50 (1): NH16_06740 [AKP37113.1]
CBM50+CBM50 (1): NH16_05140 [AKP36344.1]
CBM50+CBM50+CBM50 (1): NH16_05150 [AKP36345.1]
CBM50+CBM50+CBM50+CBM50+CBM50+GH73 (1): NH16_08215 [AKP36891.1]